# Cell cycle organisation > mitosis and meiosis > meiotic recombination > DNA strand exchange > RPA presynaptic filament assembly factor complex > component RPA2

Organism: Physcomitrium patens
Source: MapMan bin assignment (PLAZA 5.0)

Genes assigned to this bin (1):
- LOC112277737 (replication protein A 32 kDa subunit A)

Identifier: 13.3.5.4.4.2
Parent bin: Cell cycle organisation > mitosis and meiosis > meiotic recombination > DNA strand exchange > RPA presynaptic filament assembly factor complex
